Organism: Natrialba hulunbeirensis JCM 10989. Proteins placed by automatic annotation (unreviewed entries).

Member: GTP cyclohydrolase IV (EC 3.5.4.39). Genes: mptA (C483_12873, L9ZV83)
  GTP + H2O = 7,8-dihydroneopterin 2',3'-cyclic phosphate + formate + diphosphate + H(+) [RHEA:25860]
Member: beta-ribofuranosylphenol 5'-phosphate synthase (EC 2.4.2.54). Genes: C483_03150 (M0A9X6)
  5-phospho-alpha-D-ribose 1-diphosphate + 4-hydroxybenzoate + H(+) = 4-(beta-D-ribofuranosyl)phenol 5'-phosphate + CO2 + diphosphate [RHEA:48556]

Pathway: 5,6,7,8-tetrahydromethanopterin biosynthesis (cofactor biosynthesis) in Natrialba hulunbeirensis JCM 10989.
